A KEGG organism pathway
Organism: Corynebacterium comes (Prokaryotes > Bacteria > Actinomycetota > Corynebacterium)
The steps and any description are KEGG's general ones. This genome's genes are matched to them by orthology.

Interactions and regulation (reference wiring, genes placed by orthology)
  Orthophosphate is linked to senX3 (relation type not given).
  senX3 activates regX3 by phosphorylation.
  regX3 induces expression of pstS1/pstS2 and senX3.
  mprB activates mprA2 by phosphorylation.
  mprA2 induces expression of htrA.
  mtrB activates mtrA by phosphorylation.
  mtrA induces expression of dnaA.
  glnD activates glnK.
  Oxygen is linked to fixL2 (relation type not given).

Genes
  pld (CETAM_12575): Phospholipase D precursor [K01113; EC 3.1.3.1]
  senX3 (CETAM_01845): Signal-transduction histidine kinase senX3 [K07768; EC 2.7.13.3]
  regX3 (CETAM_01850): Sensory transduction protein regX3 [K07776]
  pstS1 (CETAM_11205): Phosphate-binding protein PstS 3 precursor [K02040]
  pstS2 (CETAM_11540): Phosphate-binding protein PstS precursor [K02040]
  ctaA (CETAM_06965): Heme A synthase [K02259; EC 1.17.99.9]
  mprB (CETAM_03825): Signal transduction histidine-protein kinase/phosphatase MprB [K07653; EC 2.7.13.3]
  mprA2 (CETAM_03820): Response regulator MprA [K07669]
  htrA (CETAM_03830): Putative serine protease HtrA [K08372; EC 3.4.21.-]
  mtrB (CETAM_03205): Sensor histidine kinase MtrB [K07654; EC 2.7.13.3]
  mtrA (CETAM_03200): DNA-binding response regulator MtrA [K07670]
  dnaA (CETAM_00005): Chromosomal replication initiator protein DnaA [K02313]
  citE (CETAM_03765): Citrate lyase subunit beta-like protein [K01644; EC 4.1.3.34]
  CETAM_03600: NAD-dependent malic enzyme [K00027; EC 1.1.1.38]
  narG (CETAM_05360): Nitrate reductase alpha subunit [K00370; EC 1.7.5.1, 1.7.99.-]
  narY (CETAM_05355): Respiratory nitrate reductase 2 beta chain [K00371; EC 1.7.5.1, 1.7.99.-]
  narX1 (CETAM_05345): Nitrate reductase-like protein NarX [K00374; EC 1.7.5.1, 1.7.99.-]
  narX2 (CETAM_05350): Nitrate reductase-like protein NarX [K00373]
  CETAM_01525: Putative conjugal transfer protein [K02283; EC 7.4.2.8]
  CETAM_01530: hypothetical protein [K12510]
  CETAM_01535: Bacterial type II secretion system protein F domain protein [K12511]
  glnD (CETAM_08380): Bifunctional uridylyltransferase/uridylyl-removing enzyme [K00990; EC 2.7.7.59]
  glnK (CETAM_08385): Nitrogen regulatory protein P-II 2 [K04751]
  glnA1 (CETAM_00455): Glutamine synthetase [K01915; EC 6.3.1.2]
  glnA2 (CETAM_08995): Glutamine synthetase 1 [K01915; EC 6.3.1.2]
  glnA3 (CETAM_09120): putative glutamine synthetase 2 [K01915; EC 6.3.1.2]
  atoE (CETAM_00305): Short-chain fatty acids transporter [K02106]
  CETAM_01600: putative acetyl-CoA acyltransferase [K00626; EC 2.3.1.9]
  thlA (CETAM_10215): Acetyl-CoA acetyltransferase [K00626; EC 2.3.1.9]
  CETAM_10670: putative acetyl-CoA acetyltransferase [K00626; EC 2.3.1.9]
  yiaO (CETAM_00810): 2,3-diketo-L-gulonate-binding periplasmic protein YiaO precursor [K11688]
  CETAM_04435: Lactate-binding periplasmic protein precursor [K11688]
  CETAM_09600: Monocarboxylate 2-oxoacid-binding periplasmic protein precursor [K11688]
  yiaM (CETAM_00815): 2,3-diketo-L-gulonate TRAP transporter small permease protein YiaM [K11689]
  CETAM_04430: Tripartite ATP-independent periplasmic transporter, DctQ component [K11689]
  CETAM_09605: Tripartite ATP-independent periplasmic transporter, DctQ component [K11689]
  siaT1 (CETAM_00820): Sialic acid TRAP transporter permease protein SiaT [K11690]
  siaT2 (CETAM_04425): Sialic acid TRAP transporter permease protein SiaT [K11690]
  siaT3 (CETAM_09610): Sialic acid TRAP transporter permease protein SiaT [K11690]
  fixL2 (CETAM_09565): Sensor protein FixL [K14986; EC 2.7.13.3]
  crp (CETAM_01470): cAMP receptor protein [K10914]
  glsA1 (CETAM_10705): Glutaminase 1 [K01425; EC 3.5.1.2]
  cydA (CETAM_11130): Cytochrome bd ubiquinol oxidase subunit 1 [K00425; EC 7.1.1.7]
  cydB (CETAM_11135): Cytochrome bd-I ubiquinol oxidase subunit 2 [K00426; EC 7.1.1.7]
  ptpA (CETAM_09185): putative low molecular weight protein-tyrosine-phosphatase [K25307; EC 3.1.3.48]
  ptp (CETAM_09515): Low molecular weight protein-tyrosine-phosphatase ptp [K25307; EC 3.1.3.48]

Compounds on the reference map, across all species
Oxygen; Orthophosphate; L-Glutamate; D-Glucose; Manganese; Oxaloacetate; Zinc cation; Succinate; L-Aspartate; L-Glutamine; Copper; Nitrite; D-Glucose 6-phosphate; Fumarate; (S)-Malate; Citrate; Acetoacetate; CO; Potassium cation; Nitrate; Hydrogen; Nickel; Magnesium cation; Ubiquinone; Nitric oxide; L-Noradrenaline; Nitrogen; L-Adrenaline; Menaquinone; L-Fucose; Trimethylamine N-oxide; Bacitracin; Tetrathionate; (3R)-3-Hydroxydodecanoyl-[acyl-carrier protein]; 2-Demethylmenaquinone; Fe-enterobactin; Vancomycin; Lead; Polymyxin B; N-(3-(S)-Hydroxybutyryl)homoserine lactone; 3-Hydroxy-palmitic acid methyl ester; Ramoplanin A2; Colistin sulfate; Fe3+; AI-2; 3',5'-Cyclic diGMP; CAI-1; 12-Methyltetradecanoic acid; cis-11-Methyl-2-dodecenoic acid; AIP-1; CSP; AIP-2; AIP-3; AIP-4; AgrD1 peptide

Name of this pathway: Two-component system - Corynebacterium comes
KEGG pathway ccoe02020
Class: Environmental Information Processing > Signal transduction

Two-component signal transduction systems enable bacteria to sense, respond, and adapt to changes in their environment or in their intracellular state. Each two-component system consists of a sensor protein-histidine kinase (HK) and a response regulator (RR). In the prototypical two-component pathway, the sensor HK phosphorylates its own conserved His residue in response to a signal(s) in the environment. Subsequently, the phosphoryl group of HK is transferred onto a specific Asp residue on the RR. The activated RR can then effect changes in cellular physiology, often by regulating gene expression. Two-component pathways thus often enable cells to sense and respond to stimuli by inducing changes in transcription.

Related pathways
  Oxidative phosphorylation; Peptidoglycan biosynthesis; Nitrogen metabolism; Bacterial secretion system
